A KEGG organism pathway
Organism: Stomoxys calcitrans (stable fly) (Eukaryotes > Animals > Insects > Diptera)
The steps and any description are KEGG's general ones. This genome's genes are matched to them by orthology.
Only part of this genome's gene assignments is listed here.

## Reactions
- Lactosylceramide => Globotriaosylceramide. UDP-D-galactose + Lactosylceramide <=> UDP + Globotriaosylceramide (R05960, EC 2.4.1.228). Catalysed by lactosylceramide 4-alpha-galactosyltransferase: 106082269.
- Globoside => Globotriaosylceramide. H2O + Globoside <=> N-Acetyl-D-galactosamine + Globotriaosylceramide (R05963, EC 3.2.1.52). Catalysed by hexosaminidase: 106081272, Hexo2 (106093855), Hexo1 (106095270).
- Forssman antigen => Globoside. H2O + Forssman antigen <=> N-Acetyl-D-galactosamine + Globoside (R05966, EC 3.2.1.49). Catalysed by alpha-N-acetylgalactosaminidase: 106085202.
- Globoside => IV4-alpha-Gal-Gb4Cer. UDP-D-galactose + Globoside <=> UDP + IV4-alpha-Gal-Gb4Cer (R11376, EC 2.4.1.228). Catalysed by lactosylceramide 4-alpha-galactosyltransferase: 106082269.
- NORint => NOR2 antigen. UDP-D-galactose + NORint <=> UDP + NOR2 antigen (R11377, EC 2.4.1.228). Catalysed by lactosylceramide 4-alpha-galactosyltransferase: 106082269.

The pathway described above: Glycosphingolipid biosynthesis - globo and isoglobo series - Stomoxys calcitrans (stable fly)
KEGG pathway scac00603
Class: Metabolism > Glycan biosynthesis and metabolism
